Pentose phosphate pathway in Acetivibrio saccincola

Class: Carbohydrate degradation. Proteins placed by automatic annotation (unreviewed entries).

Sub-pathway: D-ribulose 5-phosphate from D-glucose 6-phosphate (oxidative stage)
Step 1 of 3: glucose-6-phosphate dehydrogenase (NADP(+)) (EC 1.1.1.49); glucose-6-phosphate dehydrogenase [NAD(P)(+)] (EC 1.1.1.363). Genes: zwf (HVS_15660, A0A2K9E5G8)
  D-glucose 6-phosphate + NADP(+) = 6-phospho-D-glucono-1,5-lactone + NADPH + H(+) [RHEA:15841]
